Alstrom syndrome
Organism: Rattus norvegicus. WikiPathways WP5202.
This pathway was inferred from Homo sapiens pathway WP5202.gpml (WP5202_r141250) with a 94.0% conversion rate.
Classified as: Alstrom syndrome; disease pathway

Alström syndrome is a rare autosomal recessive genetic disorder. This pathway describes the central rule of ALMS1 of which a mutation is causing the syndrome.

Interactions:
- Hspb11 (Ift25):Ift27 complex stimulates Transport of Gli2 to tip of cilium
- Hspb11 (Ift25):Ift27 complex binds (Smo, Ptch1, Gpr161)
- (Smo, Ptch1, Gpr161) leads to Removal of Smo Ptch1 and GPR161 from cilium
- BLOC-1 (BLOC1S6:Dtnbp1:Bloc1s4:BLOC1S1:Snapin complex) leads to Transport of polycystin-2 and trafficks proteins (PMID 28576874)
- BLOC-1 (BLOC1S6:Dtnbp1:Bloc1s4:BLOC1S1:Snapin complex) stimulates GPCRs sorting (PMID 20174469)
- Cep19 binds Rabl2 (PMID 28428259)
- Rabl2 binds Ift81:Ift74 complex (PMID 23990561)
- Rabl2 binds AABR07063281.1 (Ift172) (PMID 31587445)
- Rabl2 binds Ift27 (PMID 25446516)
- Ift81:Ift74 complex stimulates Tubulin transport
- AABR07063281.1 (Ift172) leads to Plays roles in primary cilia formation and function, and also in Shh signaling and Gli3 repressor activity (dashed line; Function not very well understood.)
- Pifo (Cimap3) leads to Regulation of Smo ciliary translocation and Hh signaling
- CART complex (Myo5b:Actn4 complex) leads to Recycling of endosomes
- Dnm3 is converted to Dnm3
- Dnm3 catalyses Membrane fission (PMID 27670760)
- In case of serum-starvation stimulates (Rfx1, Rfx3, Rfx2)
- Alms1 -> Alms1 (transcription/translation) (stimulated by (Rfx1, Rfx3, Rfx2); PMID 20381594, 30421101)
- Alms1 binds Cep192 (PMID 30421101)
- Alms1 binds Rabl2 (dashed line; This interaction has no back-up reference, so this interaction is purely potential; PMID 30421101)
- Alms1 binds Dtnbp1 (dashed line; This interaction has no back-up reference, so this interaction is purely potential; PMID 30421101)
- Alms1 binds Gprasp2 (dashed line; This interaction has no back-up reference, so this interaction is purely potential; PMID 30421101)
- Alms1 binds Actn4 (PMID 22693585, 30421101)
- Alms1 binds Rilpl1 (dashed line; This interaction has no back-up reference, so this interaction is purely potential; PMID 22693585)
- Alms1 binds RNA polymerase II (PMID 22199231)
- Alms1 binds Dnm3 (dashed line; This interaction has no back-up reference, so this interaction is purely potential; PMID 30421101)
- Alms1 binds Vcpip1 (dashed line; This interaction has no back-up reference, so this interaction is purely potential; PMID 30421101)
- Alms1 binds Tfdp2 (dashed line; This interaction has no back-up reference, so this interaction is purely potential; PMID 30421101)
- Cep192 binds Tubg1 (PMID 24971877)
- Cep192 leads to Nucleation of centrosomal microtubules (PMID 17980596)
- Tubg1 leads to Recruiting to centrosome
- Gprasp2 leads to Regulation of Smo ciliary translocation and Hh signaling (PMID 26901434)
- Rilpl1 leads to Mediates endosomal trafficking
- RNA polymerase II leads to Important for sustaining transcriptional activity of RNAPII
- Vcpip1 binds Vcp:Nsfl1c:Stx5 complex (PMID 12473691)
- Vcp:Nsfl1c:Stx5 complex is converted to Vcpip1:Vcp:Nsfl1c complex
- Vcp:Nsfl1c:Stx5 complex is converted to Stx5
- Vcpip1:Vcp:Nsfl1c complex stimulates Membrane fusion
- Tfdp2 binds E2f4 (PMID 16418725)
- E2f4 leads to Regulates target genes and transcription of those genes

Genes and proteins (33): Bloc1s6, Dnm3, Vcpip1, Vcp, Gprasp2, Nsfl1c, Stx5, Rfx1, Tfdp2, Cimap3, E2f4, Ift172, Smo, Cep192, Rfx3, Dtnbp1, Ift81, Ptch1, Myo5b, Rilpl1, Alms1, Rfx2, Ift74, Cep19, Actn4, Tubg1, Gpr161, Rabl2, Ift25, Ift27, Bloc1s4, Bloc1s1, Snapin

Diagram labels: Functions associated with microtubules and cytoskeleton; Functions associated with endosomes; Functions associated transcription of ALMS1 and how ALMS1 influences transcription of other genes; Functions associated with membrane
Notes on components:
- Vcp: In literature described as p97
- Nsfl1c: In literature described as p47
- Stx5: Syntaxin-5, a SNARE protein
- Tfdp2: In the reference it was mentioned TFDP3, but the human equivalent is TFDP2.
- Hspb11 (Ift25): Found in mice, this is called 'IFT25'
References:
- Collin GB et al. (2012) The Alström syndrome protein, ALMS1, interacts with α-actinin and components of the endosome recycling pathway. PLoS One. PMID 22693585
- Nishijima Y et al. (2017) RABL2 interacts with the intraflagellar transport-B complex and CEP19 and participates in ciliary assembly. Mol Biol Cell. PMID 28428259
- Milton A et al. (2006) A functionally distinct member of the DP family of E2F subunits. Oncogene. PMID 16418725
- Eguether T et al. (2014) IFT27 links the BBSome to IFT for maintenance of the ciliary signaling compartment. Dev Cell. PMID 25446516
- Jung B et al. (2016) Pitchfork and Gprasp2 Target Smoothened to the Primary Cilium for Hedgehog Pathway Activation. PLoS One. PMID 26901434
- Bhogaraju S et al. (2013) Molecular basis of tubulin transport within the cilium by IFT74 and IFT81. Science. PMID 23990561
- Antonny B et al. (2016) Membrane fission by dynamin: what we know and what we need to know. EMBO J. PMID 27670760
- Yamada M et al. (2019) IFT172 as the 19th gene causative of oral-facial-digital syndrome. Am J Med Genet A. PMID 31587445
- Purvis TL et al. (2010) Transcriptional regulation of the Alström syndrome gene ALMS1 by members of the RFX family and Sp1. Gene. PMID 20381594
- Uchiyama K et al. (2002) VCIP135, a novel essential factor for p97/p47-mediated membrane fusion, is required for Golgi and ER assembly in vivo. J Cell Biol. PMID 12473691
- Xie Y et al. (2020) ARHGEF12 regulates erythropoiesis and is involved in erythroid regeneration after chemotherapy in acute lymphoblastic leukemia patients. Haematologica. PMID 31467124
- Möller A et al. (2012) Proteomic analysis of mitotic RNA polymerase II reveals novel interactors and association with proteins dysfunctional in disease. Mol Cell Proteomics. PMID 22199231
- Gomez-Ferreria MA et al. (2007) Human Cep192 is required for mitotic centrosome and spindle assembly. Curr Biol. PMID 17980596
- Marley A et al. (2010) Dysbindin promotes the post-endocytic sorting of G protein-coupled receptors to lysosomes. PLoS One. PMID 20174469
- Hearn T (2019) ALMS1 and Alström syndrome: a recessive form of metabolic, neurosensory and cardiac deficits. J Mol Med (Berl). PMID 30421101
- Monis WJ et al. (2017) BLOC-1 is required for selective membrane protein trafficking from endosomes to primary cilia. J Cell Biol. PMID 28576874
- Springelkamp H et al. (2015) ARHGEF12 influences the risk of glaucoma by increasing intraocular pressure. Hum Mol Genet. PMID 25637523
- O'Rourke BP et al. (2014) Cep192 controls the balance of centrosome and non-centrosomal microtubules during interphase. PLoS One. PMID 24971877